Carbohydrate-active enzymes of one genome, by CAZy family (locus or protein name [GenBank protein]).
Glycoside Hydrolases (GH) in 18 proteins; GlycosylTransferases (GT) in 44 proteins; Carbohydrate Esterases (CE) in 3 proteins; Carbohydrate-Binding Modules (CBM) in 5 proteins

GH13
  APA12_20790 [BAI21473.1]
GH20
  APA12_04270 [BAI19850.1]
GH23
  APA12_04000 [BAI19823.1]
  APA12_23030 [BAI21687.1]
  APA12_12090 [BAI20628.1]
  APA12_22950 [BAI21679.1]
  APA12_25460 [BAI21919.1]
GH24
  APA12_19980 [BAI21392.1]
GH37
  APA12_12690 [BAI20687.1]
GH94
  APA12_13220 [BAI20740.1]
GH103
  APA12_11420 [BAI20561.1]
GH144
  APA12_24960 [BAI21870.1]
GH186
  APA12_00470 (MdoG) [BAI19476.1]
GHnc
  APA12_42740 [BAI22328.1]
GT2
  APA12_00480 (MdoH) [BAI19477.1]
  APA12_01990 [BAI19625.1]
  APA12_02460 [BAI19670.1]
  APA12_15510 [BAI20961.1]
  APA12_16880 [BAI21089.1]
  APA12_17550 [BAI21155.1]
  APA12_17560 [BAI21156.1]
  APA12_17600 [BAI21160.1]
  APA12_21220 [BAI21509.1]
  APA12_24580 [BAI21833.1]
  APA12_25940 [BAI21960.1]
GT2+GT4
  APA12_02360 [BAI19660.1]
GT2+GTnc
  APA12_24440 [BAI21820.1]
GT4
  APA12_08730 [BAI20292.1]
  APA12_17350 [BAI21135.1]
  APA12_19330 [BAI21330.1]
  APA12_19710 [BAI21367.1]
  APA12_24420 [BAI21818.1]
  APA12_25840 [BAI21950.1]
  APA12_25970 [BAI21963.1]
  APA12_41620 [BAI22216.1]
  APA12_17650 [BAI21163.1]
  APA12_19340 [BAI21331.1]
GT4+GT2
  APA12_26490 [BAI22013.1]
GT4+GT4
  APA12_26470 [BAI22011.1]
GT5
  APA12_20820 [BAI21476.1]
GT9
  APA12_19690 [BAI21365.1]
  APA12_17340 [BAI21134.1]
GT17+CBM47
  APA12_18270 [BAI21224.1]
GT19
  APA12_17390 [BAI21139.1]
GT20
  APA12_02340 [BAI19658.1]
GT21
  APA12_03950 [BAI19818.1]
GT28
  APA12_18990 [BAI21296.1]
GT30
  APA12_11670 [BAI20586.1]
GT51
  APA12_00650 [BAI19494.1]
GT84+GH189
  APA12_13210 (fragment) [BAI20739.1]
GT112
  APA12_04310 [BAI19854.1]
  APA12_01510 [BAI19578.1]
GT119
  APA12_00720 (RodA) [BAI19501.1]
  APA12_18980 (FtsW) [BAI21295.1]
GTnc
  APA12_03500 [BAI19773.1]
CE4
  APA12_12940 [BAI20712.1]
CE9
  APA12_00490 [BAI19478.1]
CE11
  APA12_19060 [BAI21303.1]
CBM47
  APA12_08870 [BAI20306.1]
CBM48+GH13
  APA12_20800 [BAI21474.1]
  APA12_20810 [BAI21475.1]
  APA12_20830 [BAI21477.1]

This is Acetobacter pasteurianus IFO 3283-12.